Organism: Dioscorea rotundata

Inferred computationally, by protein orthology, from the curated rice pathway; names of forms and residue numbers follow that pathway's proteins.

Steps (the source gives no order):

Step 1. Vesicular trafficking of PT2
Equation: LOC120280713 [endoplasmic reticulum lumen] -> LOC120280713 [plasma membrane]

Step 2. Vesicular trafficking of PT8
Equation: LOC120280713 [endoplasmic reticulum lumen] -> LOC120280713 [plasma membrane]
Activated by: LOC120277483 [endoplasmic reticulum membrane]

Genes (2): LOC120277483, LOC120280713

These steps make up the pathway: Response to phosphate deficiency
Plant Reactome R-DRO-9031225; GO: phosphate ion homeostasis (GO:0055062)

Part of: Responses to stimuli: abiotic stimuli and stresses